Glycine, serine and threonine metabolism - Azospirillum thiophilum
KEGG pathway ati00260
Organism: Azospirillum thiophilum (Prokaryotes > Bacteria > Alphaproteobacteria > Azospirillum)
Genes are placed on KEGG's reference pathway by orthology. The organism may not use every step.
Class: Metabolism > Amino acid metabolism

Serine is derived from 3-phospho-D-glycerate, an intermediate of glycolysis, and glycine is derived from serine. Threonine is an essential amino acid, which animals cannot synthesize. In bacteria and plants, threonine is derived from aspartate.

## Threonine biosynthesis, aspartate => homoserine => threonine (module M00018, complete in this genome)
(1) L-Aspartate => 4-Phospho-L-aspartate. ATP + L-Aspartate <=> ADP + 4-Phospho-L-aspartate (R00480, EC 2.7.2.4). Catalysed by aspartate kinase: AL072_03660.
(2) 4-Phospho-L-aspartate => L-Aspartate 4-semialdehyde. L-Aspartate 4-semialdehyde + Orthophosphate + NADP+ <=> 4-Phospho-L-aspartate + NADPH + H+ (R02291, EC 1.2.1.11). Catalysed by aspartate-semialdehyde dehydrogenase: AL072_06965, AL072_11790.
(3) L-Aspartate 4-semialdehyde <=> L-Homoserine. L-Homoserine + NAD+ <=> L-Aspartate 4-semialdehyde + NADH + H+ (R01773, EC 1.1.1.3). Catalysed by homoserine dehydrogenase: AL072_09995. Alternatively: L-Homoserine + NADP+ <=> L-Aspartate 4-semialdehyde + NADPH + H+ (R01775, EC 1.1.1.3). Catalysed by homoserine dehydrogenase: AL072_09995.
(4) L-Homoserine => O-Phospho-L-homoserine. ATP + L-Homoserine <=> ADP + O-Phospho-L-homoserine (R01771, EC 2.7.1.39). Catalysed by homoserine kinase type II: AL072_12345.
(5) O-Phospho-L-homoserine => L-Threonine. O-Phospho-L-homoserine + H2O <=> L-Threonine + Orthophosphate (R01466, EC 4.2.3.1). Catalysed by threonine synthase: AL072_09020.

## Ectoine degradation, ectoine => aspartate (module M00919, complete in this genome)
(1) Ectoine => N(alpha)-Acetyl-L-2,4-diaminobutyrate. Ectoine + H2O <=> N(alpha)-Acetyl-L-2,4-diaminobutyrate (R09800, EC 3.5.4.44). Catalysed by ectoine hydrolase: AL072_17685.
(2) N(alpha)-Acetyl-L-2,4-diaminobutyrate => L-2,4-Diaminobutanoate. N(alpha)-Acetyl-L-2,4-diaminobutyrate + H2O <=> L-2,4-Diaminobutanoate + Acetate (R09801, EC 3.5.1.125). Catalysed by N2-acetyl-L-2,4-diaminobutanoate deacetylase: AL072_17690.
(3) L-2,4-Diaminobutanoate => L-Aspartate 4-semialdehyde. L-Glutamate + L-Aspartate 4-semialdehyde <=> 2-Oxoglutarate + L-2,4-Diaminobutanoate (R06977, EC 2.6.1.76). Catalysed by L-2,4-diaminobutyrate transaminase: AL072_17635.
(4) L-Aspartate 4-semialdehyde => L-Aspartate. L-Aspartate 4-semialdehyde + NAD+ + H2O <=> L-Aspartate + NADH + H+ (R09805, EC 1.2.1.-). Catalysed by aspartate-semialdehyde dehydrogenase: AL072_17640.

## Serine biosynthesis, glycerate-3P => serine (module M00020, complete in this genome)
(1) 3-Phospho-D-glycerate <=> 3-Phosphonooxypyruvate. 3-Phospho-D-glycerate + NAD+ <=> 3-Phosphonooxypyruvate + NADH + H+ (R01513, EC 1.1.1.95). Catalysed by D-3-phosphoglycerate dehydrogenase / 2-oxoglutarate reductase: AL072_09755.
(2) 3-Phosphonooxypyruvate <=> O-Phospho-L-serine. O-Phospho-L-serine + 2-Oxoglutarate <=> 3-Phosphonooxypyruvate + L-Glutamate (R04173, EC 2.6.1.52). Catalysed by phosphoserine aminotransferase: AL072_16815.
(3) O-Phospho-L-serine => L-Serine. O-Phospho-L-serine + H2O <=> L-Serine + Orthophosphate (R00582, EC 3.1.3.3). Catalysed by phosphoserine phosphatase: AL072_08030.

## Glycine cleavage system (module M00621, complete in this genome)
(1) Glycine + Lipoylprotein <=> [Protein]-S8-aminomethyldihydrolipoyllysine + CO2 (R03425, EC 1.4.4.2). Catalysed by glycine cleavage system P protein (glycine dehydrogenase) subunit 1: AL072_12735; glycine cleavage system P protein (glycine dehydrogenase) subunit 2: AL072_12730.
(2) [Protein]-S8-aminomethyldihydrolipoyllysine + Tetrahydrofolate <=> Dihydrolipoylprotein + 5,10-Methylenetetrahydrofolate + Ammonia (R04125, EC 2.1.2.10). Catalysed by glycine cleavage system T protein (aminomethyltransferase): gcvT (AL072_12745).
(3) Dihydrolipoylprotein => Lipoylprotein. Dihydrolipoylprotein + NAD+ <=> Lipoylprotein + NADH + H+ (R03815, EC 1.8.1.4). Catalysed by dihydrolipoyl dehydrogenase: AL072_06405, AL072_12245, AL072_18795.
(4) From the substrate of step 2: Glycine + Tetrahydrofolate => Ammonia + 5,10-Methylenetetrahydrofolate. Glycine + Tetrahydrofolate + NAD+ <=> 5,10-Methylenetetrahydrofolate + Ammonia + CO2 + NADH + H+ (R01221, EC 1.4.1.27). Catalysed by glycine cleavage system P protein (glycine dehydrogenase) subunit 1: AL072_12735; glycine cleavage system P protein (glycine dehydrogenase) subunit 2: AL072_12730; dihydrolipoyl dehydrogenase: AL072_06405, AL072_12245, AL072_18795; glycine cleavage system T protein (aminomethyltransferase): gcvT; glycine cleavage system H protein: AL072_12740.

## Further reactions
Glycine <=> L-Serine. 5,10-Methylenetetrahydrofolate + Glycine + H2O <=> Tetrahydrofolate + L-Serine (R00945, EC 2.1.2.1). Catalysed by glycine hydroxymethyltransferase: glyA (AL072_09315).
L-Serine => Pyruvate. L-Serine <=> Pyruvate + Ammonia (R00220, EC 4.3.1.19). Catalysed by threonine dehydratase: AL072_13030, AL072_17140, eutB (AL072_17675).
5-Hydroxyectoine <=> (2S,3S)-2-Acetamido-3-hydroxy-4-aminobutyrate. 5-Hydroxyectoine + H2O <=> (2S,3S)-2-Acetamido-3-hydroxy-4-aminobutyrate (R13638, EC 3.5.4.44). Catalysed by ectoine hydrolase: AL072_17685.
(2S,3S)-2-Acetamido-3-hydroxy-4-aminobutyrate => 4-Amino-L-allothreonine. (2S,3S)-2-Acetamido-3-hydroxy-4-aminobutyrate + H2O <=> 4-Amino-L-allothreonine + Acetate (R13639, EC 3.5.1.125). Catalysed by N2-acetyl-L-2,4-diaminobutanoate deacetylase: AL072_17690.
L-Threonine <=> Glycine. L-Threonine <=> Glycine + Acetaldehyde (R00751, EC 4.1.2.48). Catalysed by threonine aldolase: AL072_25960.
Glycine => 5-Aminolevulinate. Succinyl-CoA + Glycine <=> 5-Aminolevulinate + CoA + CO2 (R00830, EC 2.3.1.37). Catalysed by 5-aminolevulinate synthase: AL072_05625.
Glycine <=> L-Allothreonine. L-Allothreonine <=> Glycine + Acetaldehyde (R06171, EC 4.1.2.48). Catalysed by threonine aldolase: AL072_25960.
L-Threonine => 2-Oxobutanoate. L-Threonine <=> 2-Oxobutanoate + Ammonia (R00996, EC 4.3.1.19). Catalysed by threonine dehydratase: AL072_13030, AL072_17140, eutB.
L-Serine <=> D-Serine (R00589, EC 5.1.1.10). Catalysed by amino-acid racemase: AL072_30485.
L-Serine => Phosphatidylserine. CDP-diacylglycerol + L-Serine <=> CMP + Phosphatidylserine (R01800, EC 2.7.8.8). Catalysed by CDP-diacylglycerol---serine O-phosphatidyltransferase: AL072_08380.
L-Serine => L-Tryptophan. L-Serine + Indoleglycerol phosphate <=> L-Tryptophan + D-Glyceraldehyde 3-phosphate + H2O (R02722, EC 4.2.1.20). Catalysed by tryptophan synthase alpha chain: trpA (AL072_04090); tryptophan synthase beta chain: AL072_04095.
D-Glycerate <=> Hydroxypyruvate. D-Glycerate + NAD+ <=> Hydroxypyruvate + NADH + H+ (R01388, EC 1.1.1.29, 1.1.1.81). Catalysed by glycerate dehydrogenase: AL072_26075; glyoxylate/hydroxypyruvate reductase: AL072_02975.
D-Glycerate <=> Hydroxypyruvate. D-Glycerate + NADP+ <=> Hydroxypyruvate + NADPH + H+ (R01392, EC 1.1.1.79, 1.1.1.81). Catalysed by glyoxylate/hydroxypyruvate reductase: AL072_02975.
D-Glycerate => 2-Phospho-D-glycerate. D-Glycerate + ATP <=> 2-Phospho-D-glycerate + ADP (R08572, EC 2.7.1.165). Catalysed by glycerate 2-kinase: AL072_24745, AL072_26410.
2-Phospho-D-glycerate <=> 3-Phospho-D-glycerate (R01518, EC 5.4.2.11, 5.4.2.12). Catalysed by 2,3-bisphosphoglycerate-dependent phosphoglycerate mutase: gpmA (AL072_19570); 2,3-bisphosphoglycerate-independent phosphoglycerate mutase: AL072_07255.

## Modules complete in this genome
Serine biosynthesis, glycerate-3P => serine (M00020)
Threonine biosynthesis, aspartate => homoserine => threonine (M00018)
Glycine cleavage system (M00621)
Ectoine degradation, ectoine => aspartate (M00919)
